Pathway: One carbon pool by folate - Acidiphilium multivorum
KEGG pathway amv00670
Organism: Acidiphilium multivorum (Prokaryotes > Bacteria > Alphaproteobacteria > Acidiphilium)
The steps and any description are KEGG's general ones. This genome's genes are matched to them by orthology.
Only part of this genome's gene assignments is listed here.
Class: Metabolism > Metabolism of cofactors and vitamins

## C1-unit interconversion, prokaryotes (module M00140, complete in this genome)
1. Tetrahydrofolate <=> 5,10-Methylenetetrahydrofolate. 5,10-Methylenetetrahydrofolate + Glycine + H2O <=> Tetrahydrofolate + L-Serine (R00945, EC 2.1.2.1). Catalysed by glycine hydroxymethyltransferase: glyA (ACMV_23680).
2. 5,10-Methylenetetrahydrofolate <=> 5,10-Methenyltetrahydrofolate. 5,10-Methylenetetrahydrofolate + NADP+ <=> 5,10-Methenyltetrahydrofolate + NADPH (R01220, EC 1.5.1.5). Catalysed by methylenetetrahydrofolate dehydrogenase (NADP+) / methenyltetrahydrofolate cyclohydrolase: folD (ACMV_29820).
3. 5,10-Methenyltetrahydrofolate <=> 10-Formyltetrahydrofolate. 5,10-Methenyltetrahydrofolate + H2O <=> 10-Formyltetrahydrofolate + H+ (R01655, EC 3.5.4.9). Catalysed by methylenetetrahydrofolate dehydrogenase (NADP+) / methenyltetrahydrofolate cyclohydrolase: folD.
4. 10-Formyltetrahydrofolate <=> Tetrahydrofolate. Tetrahydrofolate + Formate + ATP <=> ADP + Orthophosphate + 10-Formyltetrahydrofolate (R00943, EC 6.3.4.3). Catalysed by formate--tetrahydrofolate ligase: fhs (ACMV_30980).

## Betaine biosynthesis, choline => betaine (module M00555, complete in this genome)
1. Choline => Betaine aldehyde. Choline + Acceptor <=> Betaine aldehyde + Reduced acceptor (R01025, EC 1.1.99.1). Catalysed by choline dehydrogenase: betA (ACMV_08960).
2. Betaine aldehyde => Betaine. Betaine aldehyde + NAD+ + H2O <=> Betaine + NADH + 2 H+ (R02565, EC 1.2.1.8). Catalysed by betaine-aldehyde dehydrogenase: betB (ACMV_08970). Alternatively: Betaine aldehyde + NADP+ + H2O <=> Betaine + NADPH + 2 H+ (R02566, EC 1.2.1.8). Catalysed by betaine-aldehyde dehydrogenase: betB.

## Methionine degradation (module M00035, partly present)
1. L-Methionine => S-Adenosyl-L-methionine. Orthophosphate + Diphosphate + S-Adenosyl-L-methionine <=> ATP + L-Methionine + H2O (R00177, EC 2.5.1.6). Catalysed by S-adenosylmethionine synthetase: metK (ACMV_08370).
2. S-Adenosyl-L-methionine => S-Adenosyl-L-homocysteine. Reaction R04858.
3. S-Adenosyl-L-homocysteine => L-Homocysteine. S-Adenosyl-L-homocysteine + H2O <=> Adenosine + L-Homocysteine (R00192, EC 3.13.2.1). Catalysed by adenosylhomocysteinase: ahcY (ACMV_12690).
4. L-Serine + L-Homocysteine => L-Cystathionine. Reaction R01290.

## Further reactions
  5-Methyltetrahydrofolate <=> Tetrahydrofolate. 5-Methyltetrahydrofolate + L-Homocysteine <=> Tetrahydrofolate + L-Methionine (R00946, EC 2.1.1.13). Catalysed by 5-methyltetrahydrofolate--homocysteine methyltransferase: metH (ACMV_17440).
  Tetrahydrofolate <=> 5,10-Methylenetetrahydrofolate. [Protein]-S8-aminomethyldihydrolipoyllysine + Tetrahydrofolate <=> Dihydrolipoylprotein + 5,10-Methylenetetrahydrofolate + Ammonia (R04125, EC 2.1.2.10). Catalysed by glycine cleavage system T protein (aminomethyltransferase): gcvT (ACMV_00730).
  5,10-Methylenetetrahydrofolate <=> Tetrahydrofolate. 5,10-Methylenetetrahydrofolate + dUMP + NADPH + H+ <=> Tetrahydrofolate + dTMP + NADP+ (R06613, EC 2.1.1.148). Catalysed by thymidylate synthase (FAD): thyX (ACMV_00690).
  5,10-Methylenetetrahydrofolate => 5-Methyltetrahydrofolate. 5-Methyltetrahydrofolate + NAD+ <=> 5,10-Methylenetetrahydrofolate + NADH + H+ (R07168, EC 1.5.1.54). Catalysed by methylenetetrahydrofolate reductase (NADH): metF (ACMV_02440).
  5,10-Methenyltetrahydrofolate => Folinic acid. Folinic acid <=> 5,10-Methenyltetrahydrofolate + H2O (R02300, EC 2.1.2.10). Catalysed by glycine cleavage system T protein (aminomethyltransferase): gcvT.
  5,10-Methenyltetrahydrofolate => Tetrahydrofolate. 5'-Phosphoribosylglycinamide + 5,10-Methenyltetrahydrofolate + H2O <=> 5'-Phosphoribosyl-N-formylglycinamide + Tetrahydrofolate (R04326, EC 2.1.2.2). Catalysed by phosphoribosylglycinamide formyltransferase 1: purN (ACMV_28610).
  10-Formyltetrahydrofolate => Tetrahydrofolate. 10-Formyltetrahydrofolate + H2O <=> Formate + Tetrahydrofolate (R00944, EC 3.5.1.10). Catalysed by formyltetrahydrofolate deformylase: purU (ACMV_30950).
  10-Formyltetrahydrofolate <=> Tetrahydrofolate. 10-Formyltetrahydrofolate + 5'-Phosphoribosylglycinamide <=> Tetrahydrofolate + 5'-Phosphoribosyl-N-formylglycinamide (R04325, EC 2.1.2.2). Catalysed by phosphoribosylglycinamide formyltransferase 1: purN.
  10-Formyltetrahydrofolate <=> Tetrahydrofolate. 10-Formyltetrahydrofolate + 1-(5'-Phosphoribosyl)-5-amino-4-imidazolecarboxamide <=> Tetrahydrofolate + 1-(5'-Phosphoribosyl)-5-formamido-4-imidazolecarboxamide (R04560, EC 2.1.2.3). Catalysed by phosphoribosylaminoimidazolecarboxamide formyltransferase / IMP cyclohydrolase: purH (ACMV_00270).

## Other genes on the map
  gcvP (ACMV_00750): glycine dehydrogenase [K00281; EC 1.4.4.2]
  lpd (ACMV_16660): dihydrolipoyl dehydrogenase [K00382; EC 1.8.1.4]
  lpd (ACMV_31610): dihydrolipoyl dehydrogenase [K00382; EC 1.8.1.4]
  gcvH (ACMV_00740): glycine cleavage system H protein [K02437]

## Modules complete in this genome
  C1-unit interconversion, prokaryotes (M00140)
  Betaine biosynthesis, choline => betaine (M00555)
  Glycine cleavage system (M00621)
